Pathway: Mannose type O-glycan biosynthesis - Corynebacterium striatum
KEGG pathway cstr00515
Organism: Corynebacterium striatum (Prokaryotes > Bacteria > Actinomycetota > Corynebacterium)
The steps and any description are KEGG's general ones. This genome's genes are matched to them by orthology.
Class: Metabolism > Glycan biosynthesis and metabolism

[Reactions]
Dolichyl phosphate D-mannose + [Protein]-L-serine => (Man)1 (Ser/Thr)1. Dolichyl phosphate D-mannose + [Protein]-L-serine <=> Dolichyl phosphate + G13027 (R07620, EC 2.4.1.109). Catalysed by dolichyl-phosphate-mannose-protein mannosyltransferase: CBE89_09315.
